Murein Biosynthesis in Paenibacillus naphthalenovorans 32O Y
Subsystem of EMBL GEMs Paenibacillus naphthalenovorans 32O Y, a genome-scale metabolic model of Paenibacillus naphthalenovorans 32O Y. It holds 7 reactions and 4 genes.
The model file names no subsystems; reactions are grouped by the subsystem or pathway that their identifiers have in BiGG, VMH, KEGG or MetaCyc, so a group may be only a fragment of its pathway.

reaction | equation | compartment | EC | gene rule | PMID
MDDCP5pp: Murein D,D-carboxypeptidase (murein5p3p) (periplasm) | H2O + Two linked disacharide pentapeptide and tripeptide murein units (uncrosslinked, middle of chain) -> D-Alanine + Two linked disacharide tetrapeptide and tripeptide murein units (uncrosslinked, middle of chain) | periplasm | 3.4.16.4 | WP_062410188.1 | -
MPTG: Murein polymerizing transglycosylase | 2 Undecaprenyl-diphospho-N-acetylmuramoyl-(N-acetylglucosamine)-L-ala-D-glu-meso-2,6-diaminopimeloyl-D-ala-D-ala [cytosol] -> 2 H+ [cytosol] + 2 Undecaprenyl diphosphate [cytosol] + Two linked disacharide pentapeptide murein units (uncrosslinked, middle of chain) [periplasm] | several | - | WP_062410304.1 or WP_062410861.1 | -
MCTP1App: Murein crosslinking transpeptidase 1A:(A2pm->D-ala) (periplasm) | Two linked disacharide pentapeptide murein units (uncrosslinked, middle of chain) -> D-Alanine + Two disacharide linked murein units, pentapeptide crosslinked tetrapeptide (A2pm->D-ala) (middle of chain) | periplasm | - | WP_062406712.1 | -
MDDCP1pp: Murein D,D-carboxypeptidase (murein5px4p) (periplasm) | H2O + Two disacharide linked murein units, pentapeptide crosslinked tetrapeptide (A2pm->D-ala) (middle of chain) -> D-Alanine + Two disacharide linked murein units, tetrapeptide corsslinked tetrapeptide (A2pm->D-ala) (middle of chain) | periplasm | 3.4.16.4 | WP_062410188.1 | -
MCTP1Bpp: Murein crosslinking transpeptidase 1B:(A2pm->A2pm) (periplasm) | Two linked disacharide pentapeptide murein units (uncrosslinked, middle of chain) -> D-Alanyl-D-alanine + Two disacharide linked murein units, pentapeptide corsslinked tripeptide (A2pm->A2pm) (middle of chain) | periplasm | - | WP_062406712.1 | -
MDDCP3pp: Murein D,D-carboxypeptidase (murein5p5p) (periplasm) | H2O + Two linked disacharide pentapeptide murein units (uncrosslinked, middle of chain) -> D-Alanine + Two linked disacharide pentapeptide and tetrapeptide murein units (uncrosslinked, middle of chain) | periplasm | 3.4.16.4 | WP_062410188.1 | -
MDDCP4pp: Murein D,D-carboxypeptidase (murein5p4p) (periplasm) | H2O + Two linked disacharide pentapeptide and tetrapeptide murein units (uncrosslinked, middle of chain) -> D-Alanine + Two linked disacharide tetrapeptide murein units (uncrosslinked, middle of chain) | periplasm | 3.4.16.4 | WP_062410188.1 | -